EMBL GEMs Nocardioides jensenii JCM 1364 NBRC 14755: Membrane Lipid Metabolism
Organism: Nocardioides jensenii JCM 1364 NBRC 14755
50 reactions and 29 genes.
The model file names no subsystems; reactions are grouped by the subsystem or pathway that their identifiers have in BiGG, VMH, KEGG or MetaCyc, so a group may be only a fragment of its pathway.

- 3-Oxooctadecanoyl-CoA + Coenzyme A ⇌ Acetyl-CoA + Palmitoyl-CoA (n-C16:0CoA) in the cytosol. Acetyl-CoA acyltransferase (hexadecanoyl-CoA), (r), encoded by WP_067433061.1 or WP_067434313.1 or WP_067435943.1 or WP_067440208.1 or WP_067440669.1.
- 2 Acetyl-CoA ⇌ Acetoacetyl-CoA + Coenzyme A in the cytosol. Acetyl-CoA C-acetyltransferase (EC 2.3.1.9), encoded by WP_067433061.1 or WP_067433177.1 or WP_067434313.1 or WP_067435124.1 or WP_067435943.1 or WP_067437838.1 or WP_067440208.1 or WP_067440404.1 or WP_067440669.1.
- Acetoacetyl-CoA + H+ + Nicotinamide adenine dinucleotide - reduced ⇌ (S)-3-Hydroxybutanoyl-CoA + Nicotinamide adenine dinucleotide in the cytosol. 3-hydroxyacyl-CoA dehydrogenase (acetoacetyl-CoA) (EC 1.1.1.35), encoded by WP_067437280.1 or WP_067440689.1.
- (S)-3-Hydroxybutanoyl-CoA ⇌ Crotonoyl-CoA + H2O in the cytosol. 3-hydroxyacyl-CoA dehydratase (3-hydroxybutanoyl-CoA) (EC 4.2.1.55), encoded by WP_067431128.1 or WP_067432862.1 or WP_067433123.1 or WP_067437580.1 or WP_067440347.1 or WP_067440692.1.
- Butanoyl-CoA + Flavin adenine dinucleotide oxidized ⇌ Crotonoyl-CoA + Flavin adenine dinucleotide reduced in the cytosol. Acyl-CoA dehydrogenase (butanoyl-CoA) (EC 1.3.99.3), encoded by WP_067430023.1 or WP_067432338.1 or WP_067433139.1 or WP_067436858.1 or WP_067437554.1 or WP_067439528.1.
- (S)-3-Hydroxybutanoyl-CoA + Nicotinamide adenine dinucleotide → Acetoacetyl-CoA + H+ + Nicotinamide adenine dinucleotide - reduced in the cytosol. 3-hydroxyacyl-CoA dehydrogenase (acetoacetyl-CoA) (EC 1.1.1.35), encoded by WP_067440231.1.
- Acetoacetyl-CoA + Coenzyme A → 2 Acetyl-CoA in the cytosol. 3-ketoacyl-CoA thiolase (EC 2.3.1.9), encoded by WP_067433061.1 or WP_067434313.1 or WP_067435943.1.
- Acetyl-CoA + Butanoyl-CoA ⇌ 3-Oxohexanoyl-CoA + Coenzyme A in the cytosol. Acetyl-CoA C-acyltransferase (butanoyl-CoA) (r) (EC 2.3.1.9), encoded by WP_067433061.1 or WP_067434313.1 or WP_067435943.1 or WP_067440208.1 or WP_067440669.1.
- 3-Oxohexanoyl-CoA + H+ + Nicotinamide adenine dinucleotide - reduced ⇌ (S)-3-Hydroxyhexanoyl-CoA + Nicotinamide adenine dinucleotide in the cytosol. 3-hydroxyacyl-CoA dehydrogenase (3-oxohexanoyl-CoA) (EC 1.1.1.35), encoded by WP_067437280.1 or WP_067440689.1.
- (S)-3-Hydroxyhexanoyl-CoA ⇌ H2O + Trans-Hex-2-enoyl-CoA in the cytosol. 3-hydroxyacyl-CoA dehydratase (3-hydroxyhexanoyl-CoA) (EC 4.2.1.74), encoded by WP_067431128.1 or WP_067432862.1 or WP_067433123.1 or WP_067437580.1 or WP_067440692.1.
- Flavin adenine dinucleotide oxidized + Hexanoyl-CoA (n-C6:0CoA) ⇌ Flavin adenine dinucleotide reduced + Trans-Hex-2-enoyl-CoA in the cytosol. Acyl-CoA dehydrogenase (hexanoyl-CoA) (EC 1.3.99.3), encoded by WP_067430023.1 or WP_067432338.1 or WP_067433139.1 or WP_067436858.1 or WP_067437554.1 or WP_067439528.1.
- (S)-3-Hydroxyhexanoyl-CoA + Nicotinamide adenine dinucleotide → 3-Oxohexanoyl-CoA + H+ + Nicotinamide adenine dinucleotide - reduced in the cytosol. 3-hydroxyacyl-CoA dehydrogenase (3-oxohexanoyl-CoA) (EC 1.1.1.35), encoded by WP_067440231.1.
- Acetyl-CoA + Hexanoyl-CoA (n-C6:0CoA) ⇌ 3-Oxooctanoyl-CoA + Coenzyme A in the cytosol. Acetyl-CoA C-acyltransferase (hexanoyl-CoA) (r) (EC 2.3.1.9), encoded by WP_067433061.1 or WP_067434313.1 or WP_067435943.1 or WP_067440208.1 or WP_067440669.1.
- 3-Oxooctanoyl-CoA + H+ + Nicotinamide adenine dinucleotide - reduced ⇌ (S)-3-Hydroxyoctanoyl-CoA + Nicotinamide adenine dinucleotide in the cytosol. 3-hydroxyacyl-CoA dehydrogenase (3-oxooctanoyl-CoA) (EC 1.1.1.35), encoded by WP_067437280.1 or WP_067440689.1.
- (S)-3-Hydroxyoctanoyl-CoA ⇌ H2O + Trans-Oct-2-enoyl-CoA in the cytosol. 3-hydroxyacyl-CoA dehydratase (3-hydroxyoctanoyl-CoA) (EC 4.2.1.74), encoded by WP_067431128.1 or WP_067432862.1 or WP_067433123.1 or WP_067437580.1 or WP_067440692.1.
- Flavin adenine dinucleotide oxidized + Octanoyl-CoA (n-C8:0CoA) ⇌ Flavin adenine dinucleotide reduced + Trans-Oct-2-enoyl-CoA in the cytosol. Acyl-CoA dehydrogenase (octanoyl-CoA) (EC 1.3.99.3), encoded by WP_067430023.1 or WP_067432338.1 or WP_067433139.1 or WP_067436858.1 or WP_067437554.1 or WP_067439528.1.
- (S)-3-Hydroxyoctanoyl-CoA + Nicotinamide adenine dinucleotide → 3-Oxooctanoyl-CoA + H+ + Nicotinamide adenine dinucleotide - reduced in the cytosol. 3-hydroxyacyl-CoA dehydrogenase (3-oxooctanoyl-CoA) (EC 1.1.1.35), encoded by WP_067440231.1.
- Acetyl-CoA + Octanoyl-CoA (n-C8:0CoA) ⇌ 3-Oxodecanoyl-CoA + Coenzyme A in the cytosol. Acetyl-CoA C-acyltransferase (octanoyl-CoA) (r) (EC 2.3.1.9), encoded by WP_067433061.1 or WP_067434313.1 or WP_067435943.1 or WP_067440208.1 or WP_067440669.1.
- 3-Oxodecanoyl-CoA + H+ + Nicotinamide adenine dinucleotide - reduced ⇌ (S)-3-Hydroxydecanoyl-CoA + Nicotinamide adenine dinucleotide in the cytosol. 3-hydroxyacyl-CoA dehydrogenase (3-oxodecanoyl-CoA) (EC 1.1.1.35), encoded by WP_067437280.1 or WP_067440689.1.
- (S)-3-Hydroxydecanoyl-CoA ⇌ Trans-Dec-2-enoyl-CoA + H2O in the cytosol. 3-hydroxyacyl-CoA dehydratase (3-hydroxydecanoyl-CoA) (EC 4.2.1.74), encoded by WP_067431128.1 or WP_067432862.1 or WP_067433123.1 or WP_067437580.1 or WP_067440692.1.
- Decanoyl-CoA (n-C10:0CoA) + Flavin adenine dinucleotide oxidized ⇌ Trans-Dec-2-enoyl-CoA + Flavin adenine dinucleotide reduced in the cytosol. Acyl-CoA dehydrogenase (decanoyl-CoA) (EC 1.3.99.3), encoded by WP_067430023.1 or WP_067432338.1 or WP_067433139.1 or WP_067436858.1 or WP_067437554.1 or WP_067439528.1.
- (S)-3-Hydroxydecanoyl-CoA + Nicotinamide adenine dinucleotide → 3-Oxodecanoyl-CoA + H+ + Nicotinamide adenine dinucleotide - reduced in the cytosol. 3-hydroxyacyl-CoA dehydrogenase (3-oxodecanoyl-CoA) (EC 1.1.1.35), encoded by WP_067440231.1.
- Acetyl-CoA + Dodecanoyl-CoA (n-C12:0CoA) ⇌ 3-Oxotetradecanoyl-CoA + Coenzyme A in the cytosol. Acetyl-CoA C-acyltransferase (dodecanoyl-CoA) (r) (EC 2.3.1.9), encoded by WP_067433061.1 or WP_067434313.1 or WP_067435943.1 or WP_067440208.1 or WP_067440669.1.
- 3-Oxotetradecanoyl-CoA + H+ + Nicotinamide adenine dinucleotide - reduced ⇌ (S)-3-Hydroxytetradecanoyl-CoA + Nicotinamide adenine dinucleotide in the cytosol. 3-hydroxyacyl-CoA dehydrogenase (3-oxotetradecanoyl-CoA) (EC 1.1.1.35), encoded by WP_067437280.1 or WP_067440689.1.
- (S)-3-Hydroxytetradecanoyl-CoA ⇌ H2O + Trans-Tetradec-2-enoyl-CoA in the cytosol. 3-hydroxyacyl-CoA dehydratase (3-hydroxytetradecanoyl-CoA) (EC 4.2.1.74), encoded by WP_067431128.1 or WP_067432862.1 or WP_067433123.1 or WP_067437580.1 or WP_067440692.1.
- Flavin adenine dinucleotide oxidized + Tetradecanoyl-CoA (n-C14:0CoA) ⇌ Flavin adenine dinucleotide reduced + Trans-Tetradec-2-enoyl-CoA in the cytosol. Acyl-CoA dehydrogenase (tetradecanoyl-CoA) (EC 1.3.99.3), encoded by WP_067430023.1 or WP_067432338.1 or WP_067433139.1 or WP_067436858.1 or WP_067437554.1 or WP_067439528.1.
- Tetradecenoyl-CoA (n-C14:1CoA) ⇌ Trans-Tetradec-2-enoyl-CoA in the cytosol. 3-cis-2-trans-enoyl-CoA isomerase (EC 5.3.3.8), encoded by WP_067431128.1 or WP_067432862.1 or WP_067433123.1 or WP_067437580.1 or WP_067440692.1.
- (S)-3-Hydroxytetradecanoyl-CoA + Nicotinamide adenine dinucleotide → 3-Oxotetradecanoyl-CoA + H+ + Nicotinamide adenine dinucleotide - reduced in the cytosol. 3-hydroxyacyl-CoA dehydrogenase (3-oxotetradecanoyl-CoA) (EC 1.1.1.35), encoded by WP_067440231.1.
- Acetyl-CoA + Tetradecanoyl-CoA (n-C14:0CoA) ⇌ 3-Oxohexadecanoyl-CoA + Coenzyme A in the cytosol. Acetyl-CoA C-acyltransferase (tetradecanoyl-CoA) (r) (EC 2.3.1.9), encoded by WP_067433061.1 or WP_067434313.1 or WP_067435943.1 or WP_067440208.1 or WP_067440669.1.
- 3-Oxohexadecanoyl-CoA + H+ + Nicotinamide adenine dinucleotide - reduced ⇌ (S)-3-Hydroxyhexadecanoyl-CoA + Nicotinamide adenine dinucleotide in the cytosol. 3-hydroxyacyl-CoA dehydrogenase (3-oxohexadecanoyl-CoA) (EC 1.1.1.35), encoded by WP_067437280.1 or WP_067440689.1.
- (S)-3-Hydroxyhexadecanoyl-CoA ⇌ H2O + Trans-Hexadec-2-enoyl-CoA in the cytosol. 3-hydroxyacyl-CoA dehydratase (3-hydroxyhexadecanoyl-CoA) (EC 4.2.1.74), encoded by WP_067431128.1 or WP_067432862.1 or WP_067433123.1 or WP_067437580.1 or WP_067440692.1.
- Flavin adenine dinucleotide oxidized + Palmitoyl-CoA (n-C16:0CoA) ⇌ Flavin adenine dinucleotide reduced + Trans-Hexadec-2-enoyl-CoA in the cytosol. Acyl-CoA dehydrogenase (hexadecanoyl-CoA) (EC 1.3.99.3), encoded by WP_067430023.1 or WP_067432338.1 or WP_067433139.1 or WP_067436858.1 or WP_067437554.1 or WP_067439528.1.
- Hexadecenoyl-CoA (n-C16:1CoA) ⇌ Trans-Hexadec-2-enoyl-CoA in the cytosol. 3-cis-2-trans-enoyl-CoA isomerase (EC 5.3.3.8), encoded by WP_067431128.1 or WP_067432862.1 or WP_067433123.1 or WP_067437580.1 or WP_067440692.1.
- (S)-3-Hydroxyhexadecanoyl-CoA + Nicotinamide adenine dinucleotide → 3-Oxohexadecanoyl-CoA + H+ + Nicotinamide adenine dinucleotide - reduced in the cytosol. 3-hydroxyacyl-CoA dehydrogenase (3-oxohexadecanoyl-CoA) (EC 1.1.1.35), encoded by WP_067440231.1.
- Acetyl-CoA + ATP + Bicarbonate → ADP + H+ + Malonyl-CoA + Phosphate in the cytosol. Acetyl-CoA carboxylase (EC 6.4.1.2), encoded by WP_082748716.1 or (WP_067432384.1 and WP_082748084.1).
- Acyl carrier protein + Malonyl-CoA ⇌ Coenzyme A + Malonyl-[acyl-carrier protein] in the cytosol. Malonyl-CoA-ACP transacylase (EC 2.3.1.86), no gene assigned.
- Acetyl-ACP + H+ + Malonyl-[acyl-carrier protein] → Acyl carrier protein + Acetoacetyl-ACP + CO2 in the cytosol. Beta-ketoacyl-ACP synthase (EC 2.3.1.86), encoded by WP_067432868.1.
- Acyl carrier protein + Acetyl-CoA ⇌ Acetyl-ACP + Coenzyme A in the cytosol. Acetyl-CoA ACP transacylase (EC 2.3.1.86), encoded by WP_067432868.1.
- Acetyl-CoA + H+ + Malonyl-[acyl-carrier protein] → Acetoacetyl-ACP + CO2 + Coenzyme A in the cytosol. Beta-ketoacyl-ACP synthase (2) (EC 2.3.1.180), encoded by WP_067432868.1.
- Dodecanoyl-ACP (n-C12:0ACP) + 2 H+ + Malonyl-[acyl-carrier protein] + Nicotinamide adenine dinucleotide phosphate - reduced → (R)-3-Hydroxytetradecanoyl-[acyl-carrier protein] + Acyl carrier protein + CO2 + Nicotinamide adenine dinucleotide phosphate in the cytosol. 3-hydroxy-myristoyl-ACP synthesis, encoded by WP_067429356.1 and WP_067432868.1.
- H+ + Malonyl-[acyl-carrier protein] → Acetyl-ACP + CO2 in the cytosol. Malonyl-ACP decarboxylase (EC 4.1.1.87), encoded by WP_067432868.1.
- Dodecanoyl-CoA (n-C12:0CoA) + Flavin adenine dinucleotide oxidized → Trans-Dodec-2-enoyl-CoA + Flavin adenine dinucleotide reduced in the cytosol. Acyl-CoA dehydrogenase (dodecanoyl-CoA) (EC 1.3.99.3), encoded by WP_067430023.1 or WP_067432338.1 or WP_067433139.1 or WP_067436858.1 or WP_067437554.1 or WP_067439528.1.
- (S)-3-Hydroxydodecanoyl-CoA ⇌ Trans-Dodec-2-enoyl-CoA + H2O in the cytosol. 3-hydroxyacyl-CoA dehydratase (3-hydroxydodecanoyl-CoA) (EC 4.2.1.74), encoded by WP_067431128.1 or WP_067432862.1 or WP_067433123.1 or WP_067437580.1 or WP_067440692.1.
- Flavin adenine dinucleotide oxidized + Stearoyl-CoA (n-C18:0CoA) ⇌ Flavin adenine dinucleotide reduced + Trans-Octadec-2-enoyl-CoA in the cytosol. Acyl-CoA dehydrogenase (octadecanoyl-CoA), encoded by WP_067430023.1 or WP_067432338.1 or WP_067433139.1 or WP_067436858.1 or WP_067437554.1 or WP_067439528.1.
- Octadecenoyl-CoA (n-C18:1CoA) ⇌ Trans-Octadec-2-enoyl-CoA in the cytosol. 3-cis-2-trans-enoyl-CoA isomerase (EC 5.3.3.8), encoded by WP_067431128.1 or WP_067432862.1 or WP_067433123.1 or WP_067437580.1 or WP_067440692.1.
- (S)-3-Hydroxyoctadecanoyl-CoA ⇌ H2O + Trans-Octadec-2-enoyl-CoA in the cytosol. 3-hydroxyacyl-CoA dehydratase (3-hydroxyoctadecanoyl-CoA) (EC 4.2.1.134), encoded by WP_067431128.1 or WP_067432862.1 or WP_067433123.1 or WP_067437580.1 or WP_067440692.1.
- 3-Oxooctadecanoyl-CoA + H+ + Nicotinamide adenine dinucleotide - reduced ⇌ (S)-3-Hydroxyoctadecanoyl-CoA + Nicotinamide adenine dinucleotide in the cytosol. 3-hydroxyacyl-CoA dehydrogenase (3-oxooctadecanoyl-CoA), peroxisomal (EC 1.1.1.35), encoded by WP_067437280.1 or WP_067440689.1.
- 3-Oxododecanoyl-CoA + Coenzyme A → Acetyl-CoA + Decanoyl-CoA (n-C10:0CoA) in the cytosol. Acetyl-CoA C-acyltransferase (decanoyl-CoA) (r) (EC 2.3.1.9), encoded by WP_067433061.1 or WP_067434313.1 or WP_067435943.1 or WP_067440208.1 or WP_067440669.1.
- 3-Oxododecanoyl-CoA + H+ + Nicotinamide adenine dinucleotide - reduced ⇌ (S)-3-Hydroxydodecanoyl-CoA + Nicotinamide adenine dinucleotide in the cytosol. 3-hydroxyacyl-CoA dehydrogenase (3-oxododecanoyl-CoA) (EC 1.1.1.35), encoded by WP_067437280.1 or WP_067440689.1.
- (S)-3-Hydroxydodecanoyl-CoA + Nicotinamide adenine dinucleotide → 3-Oxododecanoyl-CoA + H+ + Nicotinamide adenine dinucleotide - reduced in the cytosol. 3-hydroxyacyl-CoA dehydrogenase (3-oxododecanoyl-CoA) (EC 1.1.1.35), encoded by WP_067440231.1.